DTTP biosynthesis in Anaerosporomusa subterranea

Class: Pyrimidine metabolism. Proteins placed by automatic annotation (unreviewed entries).

Member: thymidylate synthase (FAD) (EC 2.1.1.148). Genes: thyX (AXX12_16695, A0A154BVE4)
  dUMP + (6R)-5,10-methylene-5,6,7,8-tetrahydrofolate + NADPH + H(+) = dTMP + (6S)-5,6,7,8-tetrahydrofolate + NADP(+) [RHEA:29043]
